One subsystem of EMBL GEMs Spiroplasma kunkelii CR2 3x, a genome-scale metabolic model of Spiroplasma kunkelii CR2 3x: 4 reactions and 4 genes.
The model file names no subsystems; reactions are grouped by the subsystem or pathway that their identifiers have in BiGG, VMH, KEGG or MetaCyc, so a group may be only a fragment of its pathway.

- ATP [cytosol] + H2O [cytosol] + Calcium [extracellular space] -> ADP [cytosol] + Calcium [cytosol] + H+ [cytosol] + Phosphate [cytosol]. Calcium transport via ABC system (EC 3.6.3.8), encoded by WP_053391033.1.
- 4 H+ [cytosol] + 0.5 O2 [cytosol] + Ubiquinol-8 [cytosol] -> H2O [cytosol] + Ubiquinone-8 [cytosol] + 4 H+ [periplasm]. Cytochrome oxidase bo3 (ubiquinol-8: 4 protons) (periplasm), no gene assigned.
- Flavin adenine dinucleotide reduced + Ubiquinone-8 -> Flavin adenine dinucleotide oxidized + Ubiquinol-8 in the cytosol. Succinate dehyrdogenase, no gene assigned.
- H+ + Nicotinamide adenine dinucleotide phosphate - reduced + Oxidized thioredoxin -> Nicotinamide adenine dinucleotide phosphate + Reduced thioredoxin in the cytosol. Thioredoxin reductase (NADPH) (EC 1.8.1.9), encoded by WP_053390412.1 or WP_053390563.1 or WP_053390693.1.

Subsystem: Oxidative Phosphorylation